APOC1
Organism: Callithrix jacchus

Receptors in cell-cell communication lists:
1. VLDLR: listed by ConnectomeDB2025; inferred from the human pair; PMID 10024503